KDO(2)-lipid A biosynthesis in Paraburkholderia xenovorans LB400

Class: Glycolipid biosynthesis. Proteins placed by automatic annotation (unreviewed entries).

Other members. Genes: acpP (Bxe_A1075, Q13VL8)
